Fatty acid degradation - Pseudemcibacter aquimaris
KEGG pathway paqi00071
Organism: Pseudemcibacter aquimaris (Prokaryotes > Bacteria > Alphaproteobacteria > Pseudemcibacter)
Derived from the reference map by orthology, which does not show that the pathway is active here.
Class: Metabolism > Lipid metabolism

[beta-Oxidation (module M00087, complete in this genome)]
Step 1: Palmitoyl-CoA => trans-Hexadec-2-enoyl-CoA. Palmitoyl-CoA + FAD <=> trans-Hexadec-2-enoyl-CoA + FADH2 (R01279, EC 1.3.8.7). Catalysed by acyl-CoA dehydrogenase: KW060_14160.
Step 2: trans-Hexadec-2-enoyl-CoA <=> (S)-3-Hydroxyhexadecanoyl-CoA. (S)-3-Hydroxyhexadecanoyl-CoA <=> trans-Hexadec-2-enoyl-CoA + H2O (R04738, EC 4.2.1.17). Catalysed by 3-hydroxyacyl-CoA dehydrogenase / enoyl-CoA hydratase / 3-hydroxybutyryl-CoA epimerase / enoyl-CoA isomerase: fadB (KW060_12040).
Step 3: (S)-3-Hydroxyhexadecanoyl-CoA <=> 3-Oxopalmitoyl-CoA. (S)-3-Hydroxyhexadecanoyl-CoA + NAD+ <=> 3-Oxopalmitoyl-CoA + NADH + H+ (R04737, EC 1.1.1.35). Catalysed by 3-hydroxyacyl-CoA dehydrogenase / enoyl-CoA hydratase / 3-hydroxybutyryl-CoA epimerase / enoyl-CoA isomerase: fadB; 3-hydroxyacyl-CoA dehydrogenase: KW060_14105.
Step 4: 3-Oxopalmitoyl-CoA <=> Tetradecanoyl-CoA + Acetyl-CoA. Tetradecanoyl-CoA + Acetyl-CoA <=> CoA + 3-Oxopalmitoyl-CoA (R03991, EC 2.3.1.16). Catalysed by acetyl-CoA acyltransferase: fadA (KW060_12035), pcaF (KW060_12560).
Step 5: Tetradecanoyl-CoA => trans-Tetradec-2-enoyl-CoA. Tetradecanoyl-CoA + FAD <=> trans-Tetradec-2-enoyl-CoA + FADH2 (R03990, EC 1.3.8.7). Catalysed by acyl-CoA dehydrogenase: KW060_14160.
Step 6: trans-Tetradec-2-enoyl-CoA <=> (S)-3-Hydroxytetradecanoyl-CoA. (S)-3-Hydroxytetradecanoyl-CoA <=> trans-Tetradec-2-enoyl-CoA + H2O (R04740, EC 4.2.1.17). Catalysed by 3-hydroxyacyl-CoA dehydrogenase / enoyl-CoA hydratase / 3-hydroxybutyryl-CoA epimerase / enoyl-CoA isomerase: fadB.
Step 7: (S)-3-Hydroxytetradecanoyl-CoA <=> 3-Oxotetradecanoyl-CoA. (S)-3-Hydroxytetradecanoyl-CoA + NAD+ <=> 3-Oxotetradecanoyl-CoA + NADH (R04739, EC 1.1.1.35). Catalysed by 3-hydroxyacyl-CoA dehydrogenase / enoyl-CoA hydratase / 3-hydroxybutyryl-CoA epimerase / enoyl-CoA isomerase: fadB; 3-hydroxyacyl-CoA dehydrogenase: KW060_14105.
Step 8: 3-Oxotetradecanoyl-CoA <=> Lauroyl-CoA + Acetyl-CoA. Lauroyl-CoA + Acetyl-CoA <=> CoA + 3-Oxotetradecanoyl-CoA (R03858, EC 2.3.1.16). Catalysed by acetyl-CoA acyltransferase: fadA, pcaF.
Step 9: Lauroyl-CoA => 2-trans-Dodecenoyl-CoA. Lauroyl-CoA + FAD <=> 2-trans-Dodecenoyl-CoA + FADH2 (R03857, EC 1.3.8.7). Catalysed by acyl-CoA dehydrogenase: KW060_14160.
Step 10: 2-trans-Dodecenoyl-CoA <=> (S)-3-Hydroxydodecanoyl-CoA. (S)-3-Hydroxydodecanoyl-CoA <=> 2-trans-Dodecenoyl-CoA + H2O (R04170, EC 4.2.1.17). Catalysed by 3-hydroxyacyl-CoA dehydrogenase / enoyl-CoA hydratase / 3-hydroxybutyryl-CoA epimerase / enoyl-CoA isomerase: fadB.
Step 11: (S)-3-Hydroxydodecanoyl-CoA <=> 3-Oxododecanoyl-CoA. (S)-3-Hydroxydodecanoyl-CoA + NAD+ <=> 3-Oxododecanoyl-CoA + NADH + H+ (R04741, EC 1.1.1.35). Catalysed by 3-hydroxyacyl-CoA dehydrogenase / enoyl-CoA hydratase / 3-hydroxybutyryl-CoA epimerase / enoyl-CoA isomerase: fadB; 3-hydroxyacyl-CoA dehydrogenase: KW060_14105.
Step 12: 3-Oxododecanoyl-CoA <=> Decanoyl-CoA + Acetyl-CoA. Decanoyl-CoA + Acetyl-CoA <=> CoA + 3-Oxododecanoyl-CoA (R04742, EC 2.3.1.16). Catalysed by acetyl-CoA acyltransferase: fadA, pcaF.
Step 13: Decanoyl-CoA => trans-Dec-2-enoyl-CoA. Decanoyl-CoA + FAD <=> trans-Dec-2-enoyl-CoA + FADH2 (R04754, EC 1.3.8.7). Catalysed by acyl-CoA dehydrogenase: KW060_14160.
Step 14: trans-Dec-2-enoyl-CoA <=> (S)-Hydroxydecanoyl-CoA. (S)-Hydroxydecanoyl-CoA <=> trans-Dec-2-enoyl-CoA + H2O (R04744, EC 4.2.1.17). Catalysed by 3-hydroxyacyl-CoA dehydrogenase / enoyl-CoA hydratase / 3-hydroxybutyryl-CoA epimerase / enoyl-CoA isomerase: fadB.
Step 15: (S)-Hydroxydecanoyl-CoA <=> 3-Oxodecanoyl-CoA. (S)-Hydroxydecanoyl-CoA + NAD+ <=> 3-Oxodecanoyl-CoA + NADH + H+ (R04743, EC 1.1.1.35). Catalysed by 3-hydroxyacyl-CoA dehydrogenase: KW060_14105.
Step 16: 3-Oxodecanoyl-CoA <=> Octanoyl-CoA + Acetyl-CoA. Octanoyl-CoA + Acetyl-CoA <=> CoA + 3-Oxodecanoyl-CoA (R03778, EC 2.3.1.16). Catalysed by acetyl-CoA acyltransferase: fadA, pcaF.
Step 17: Octanoyl-CoA => trans-Oct-2-enoyl-CoA. Octanoyl-CoA + FAD <=> trans-Oct-2-enoyl-CoA + FADH2 (R03777, EC 1.3.8.7). Catalysed by acyl-CoA dehydrogenase: KW060_14160.
Step 18: trans-Oct-2-enoyl-CoA <=> (S)-3-Hydroxyoctanoyl-CoA. (S)-3-Hydroxyoctanoyl-CoA <=> trans-Oct-2-enoyl-CoA + H2O (R04746, EC 4.2.1.17). Catalysed by 3-hydroxyacyl-CoA dehydrogenase / enoyl-CoA hydratase / 3-hydroxybutyryl-CoA epimerase / enoyl-CoA isomerase: fadB.
Step 19: (S)-3-Hydroxyoctanoyl-CoA <=> 3-Oxooctanoyl-CoA. (S)-3-Hydroxyoctanoyl-CoA + NAD+ <=> 3-Oxooctanoyl-CoA + NADH + H+ (R04745, EC 1.1.1.35). Catalysed by 3-hydroxyacyl-CoA dehydrogenase / enoyl-CoA hydratase / 3-hydroxybutyryl-CoA epimerase / enoyl-CoA isomerase: fadB; 3-hydroxyacyl-CoA dehydrogenase: KW060_14105.
Step 20: 3-Oxooctanoyl-CoA <=> Hexanoyl-CoA + Acetyl-CoA. Hexanoyl-CoA + Acetyl-CoA <=> CoA + 3-Oxooctanoyl-CoA (R04747, EC 2.3.1.16). Catalysed by acetyl-CoA acyltransferase: fadA, pcaF.
Step 21: Hexanoyl-CoA => trans-Hex-2-enoyl-CoA. Hexanoyl-CoA + FAD <=> trans-Hex-2-enoyl-CoA + FADH2 (R04751, EC 1.3.8.7). Catalysed by acyl-CoA dehydrogenase: KW060_14160.
Step 22: trans-Hex-2-enoyl-CoA <=> (S)-Hydroxyhexanoyl-CoA. (S)-Hydroxyhexanoyl-CoA <=> trans-Hex-2-enoyl-CoA + H2O (R04749, EC 4.2.1.17). Catalysed by 3-hydroxyacyl-CoA dehydrogenase / enoyl-CoA hydratase / 3-hydroxybutyryl-CoA epimerase / enoyl-CoA isomerase: fadB.
Step 23: (S)-Hydroxyhexanoyl-CoA <=> 3-Oxohexanoyl-CoA. (S)-Hydroxyhexanoyl-CoA + NAD+ <=> 3-Oxohexanoyl-CoA + NADH + H+ (R04748, EC 1.1.1.35). Catalysed by 3-hydroxyacyl-CoA dehydrogenase / enoyl-CoA hydratase / 3-hydroxybutyryl-CoA epimerase / enoyl-CoA isomerase: fadB; 3-hydroxyacyl-CoA dehydrogenase: KW060_14105.
Step 24: 3-Oxohexanoyl-CoA <=> Butanoyl-CoA + Acetyl-CoA. Acetyl-CoA + Butanoyl-CoA <=> CoA + 3-Oxohexanoyl-CoA (R01177, EC 2.3.1.16, 2.3.1.9). Catalysed by acetyl-CoA C-acetyltransferase: KW060_02785; acetyl-CoA acyltransferase: fadA, pcaF.
Step 25: Butanoyl-CoA => Crotonoyl-CoA. Butanoyl-CoA + FAD <=> FADH2 + Crotonoyl-CoA (R01175, EC 1.3.8.7). Catalysed by acyl-CoA dehydrogenase: KW060_14160.
Step 26: Crotonoyl-CoA <=> (S)-3-Hydroxybutanoyl-CoA. (S)-3-Hydroxybutanoyl-CoA <=> Crotonoyl-CoA + H2O (R03026, EC 4.2.1.17). Catalysed by 3-hydroxyacyl-CoA dehydrogenase / enoyl-CoA hydratase / 3-hydroxybutyryl-CoA epimerase / enoyl-CoA isomerase: fadB.
Step 27: (S)-3-Hydroxybutanoyl-CoA <=> Acetoacetyl-CoA. (S)-3-Hydroxybutanoyl-CoA + NAD+ <=> Acetoacetyl-CoA + NADH + H+ (R01975, EC 1.1.1.35). Catalysed by 3-hydroxyacyl-CoA dehydrogenase / enoyl-CoA hydratase / 3-hydroxybutyryl-CoA epimerase / enoyl-CoA isomerase: fadB; 3-hydroxyacyl-CoA dehydrogenase: KW060_14105.
Step 28: Acetoacetyl-CoA <=> Acetyl-CoA. 2 Acetyl-CoA <=> CoA + Acetoacetyl-CoA (R00238, EC 2.3.1.16, 2.3.1.9). Catalysed by acetyl-CoA C-acetyltransferase: KW060_02785; acetyl-CoA acyltransferase: fadA, pcaF.

[Further reactions]
- Hexadecanoic acid <=> Palmitoyl-CoA. ATP + Hexadecanoic acid + CoA <=> AMP + Palmitoyl-CoA + Diphosphate (R01280, EC 6.2.1.3). Catalysed by long-chain-fatty-acid---CoA ligase: KW060_12920.
- (S)-3-Hydroxybutanoyl-CoA <=> (R)-3-Hydroxybutanoyl-CoA (R03276, EC 5.1.2.3). Catalysed by 3-hydroxyacyl-CoA dehydrogenase / enoyl-CoA hydratase / 3-hydroxybutyryl-CoA epimerase / enoyl-CoA isomerase: fadB.
- Acyl-carrier protein + Long-chain fatty acid <=> Long-chain acyl-[acyl-carrier protein]. ATP + Long-chain fatty acid + Acyl-carrier protein <=> AMP + Diphosphate + Long-chain acyl-[acyl-carrier protein] (R01406, EC 6.2.1.20). Catalysed by acyl-[acyl-carrier-protein]-phospholipid O-acyltransferase / long-chain-fatty-acid--[acyl-carrier-protein] ligase: KW060_14260.
- Glutaryl-CoA => Crotonoyl-CoA. Glutaryl-CoA + FAD <=> FADH2 + Crotonoyl-CoA + CO2 (R02487, EC 1.3.8.6). Catalysed by glutaryl-CoA dehydrogenase: KW060_03760.
- cis,cis-3,6-Dodecadienoyl-CoA <=> trans,cis-Lauro-2,6-dienoyl-CoA (R04756, EC 5.3.3.8). Catalysed by 3-hydroxyacyl-CoA dehydrogenase / enoyl-CoA hydratase / 3-hydroxybutyryl-CoA epimerase / enoyl-CoA isomerase: fadB.
- Primary alcohol <=> Aldehyde. Primary alcohol + NAD+ <=> Aldehyde + NADH + H+ (R00623, EC 1.1.1.1). Catalysed by alcohol dehydrogenase: KW060_07640, KW060_14085; S-(hydroxymethyl)glutathione dehydrogenase / alcohol dehydrogenase: KW060_14845.
- Aldehyde <=> Fatty acid. Aldehyde + NAD+ + H2O <=> Fatty acid + NADH + H+ (R00631, EC 1.2.1.3). Catalysed by aldehyde dehydrogenase (NAD+): KW060_05790, KW060_07540.

[Modules complete in this genome]
- beta-Oxidation, acyl-CoA synthesis (M00086)
- beta-Oxidation (M00087)
